Organism: Oryza alta
Source: MapMan bin assignment (PLAZA 5.0)

Genes assigned to this bin (4):
GWHGAZTO016025 GWHGAZTO045278 GWHGAZTO067823 GWHGAZTO092781

MapMan bin: Secondary metabolism > terpenoids > methylerythritol phosphate (MEP) pathway > 1-deoxy-d-xylulose 5-phosphate import > D-xylulose kinase
Identifier: 9.1.2.1.1
Parent bin: Secondary metabolism > terpenoids > methylerythritol phosphate (MEP) pathway > 1-deoxy-d-xylulose 5-phosphate import
